Gluconeogenesis in Variovorax paradoxus B4

Genome GCF_000463015.1 (Betaproteobacteria); 4 of 6 orthologous groups present.

- PpsA, Phosphoenolpyruvate synthase/pyruvate phosphate dikinase (COG0574; EC 2.7.9.1;EC 2.7.9.2): VAPA_RS09380 (WP_021006528.1, 797 aa), VAPA_RS25220 (WP_021012827.1, 688 aa), VAPA_RS29500 (WP_021003878.1, 814 aa)
- PckG, Phosphoenolpyruvate carboxykinase, GTP-dependent (COG1274; EC 4.1.1.32): VAPA_RS00880 (WP_021004883.1, 620 aa)
- Fbp, Fructose-1,6-bisphosphatase (COG0158; EC 3.1.3.11): VAPA_RS15230 (WP_021007661.1, 358 aa), VAPA_RS19330 (WP_021008448.1, 338 aa)
- SuhB, Archaeal fructose-1,6-bisphosphatase (COG0483; EC 3.1.3.11): VAPA_RS05110 (WP_021005699.1, 258 aa), VAPA_RS18175 (WP_021008226.1, 353 aa)
Not found in this genome: PckA (COG1866), FbpC (COG3855)
